Urea cycle in Oryzomonas rubra

Class: Nitrogen metabolism. Proteins placed by automatic annotation (unreviewed entries).

Sub-pathway: L-ornithine and urea from L-arginine
Step 1 of 1: arginase (EC 3.5.3.1). Genes: rocF (ET418_11410, A0A5A9XI87)
  L-arginine + H2O = urea + L-ornithine [RHEA:20569]
